# Lipid metabolism > lipid trafficking > endoplasmic reticulum-plastid lipid transfer > lipid trafficking cofactor (TGD4)

Organism: Magnolia biondii
Source: MapMan bin assignment (PLAZA 5.0)

Genes assigned to this bin (1):
- MBI04_g03343_MAGBIO

Identifier: 5.8.2.3
Parent bin: Lipid metabolism > lipid trafficking > endoplasmic reticulum-plastid lipid transfer
